MapMan bin: Protein homeostasis > protein quality control > smallHsp holdase chaperone activities > class-M-I protein
Species: Vaccinium macrocarpon
Database: MapMan bin assignment (PLAZA 5.0)
Identifier: 19.1.8.8
Parent bin: Protein homeostasis > protein quality control > smallHsp holdase chaperone activities

Genes assigned to this bin (1):
- vmacro06798
